Organism: Xylaria hypoxylon. Proteins placed by automatic annotation (unreviewed entries).

Sub-pathway: L-cysteine from L-homocysteine and L-serine
Step 1 of 2: cystathionine beta-synthase (EC 4.2.1.22). Genes: E0Z10_g9001 (A0A4Z0YIC7)
  L-homocysteine + L-serine = L,L-cystathionine + H2O [RHEA:10112]

Pathway: L-cysteine biosynthesis (amino-acid biosynthesis) in Xylaria hypoxylon.
